Organism: Beta vulgaris
Source: MapMan bin assignment (PLAZA 5.0)

Genes assigned to this bin (4):
EL10Ac2g03733, EL10Ac7g15764, EL10Ac9g21381, EL10Ac8g19213

MapMan bin: Chromatin organisation > histone chaperone activities > CAF1 histone chaperone complex > component CAF1c/MSI
Identifier: 12.2.1.3
Parent bin: Chromatin organisation > histone chaperone activities > CAF1 histone chaperone complex
